Escherichia coli 3385

Carbohydrate-active enzymes of this genome, by CAZy family (locus or protein name [GenBank protein]).
Taxonomy ID: 562
Lineage: cellular organisms; Bacteria; Pseudomonadati; Pseudomonadota; Gammaproteobacteria; Enterobacterales; Enterobacteriaceae; Escherichia
Glycoside Hydrolases (GH) in 47 proteins; GlycosylTransferases (GT) in 47 proteins; Carbohydrate Esterases (CE) in 6 proteins; Carbohydrate-Binding Modules (CBM) in 9 proteins

GH1 (2): DFS94_11290 [QCX62145.1]; DFS94_15975 [QCX62996.1]
GH2 (2): DFS94_03940 [QCX60829.1]; DFS94_12470 [QCX62358.1]
GH3 (2): DFS94_01285 [QCX60389.1]; DFS94_07565 [QCX61470.1]
GH4 (2): DFS94_18335 [QCX63407.1]; DFS94_04565 [QCX60941.1]
GH8 (1): DFS94_14905 [QCX62798.1]
GH13 (4): DFS94_15150 [QCX62843.1]; DFS94_02850 [QCX60644.1]; DFS94_19050 (TreC) [QCX63540.1]; DFS94_05865 [QCX61182.1]
GH23 (5): DFS94_00225 [QCX60190.1]; DFS94_11660 [QCX62212.1]; DFS94_20245 [QCX63745.1]; DFS94_09585 [QCX61844.1]; DFS94_02015 [QCX60503.1]
GH23+CBM50+CBM50 (1): DFS94_21485 [QCX63977.1]
GH24 (1): DFS94_06240 [QCX61251.1]
GH25 (1): DFS94_07405 [QCX61440.1]
GH31 (2): DFS94_15620 [QCX62933.1]; DFS94_20410 [QCX63775.1]
GH32 (1): DFS94_10545 [QCX62013.1]
GH33 (1): DFS94_23915 [QCX64409.1]
GH37 (2): DFS94_14830 (TreF) [QCX62786.1]; DFS94_02065 (TreA) [QCX60512.1]
GH38 (1): DFS94_24210 [QCX64466.1]
GH63 (1): DFS94_12490 [QCX62362.1]
GH65 (1): DFS94_02885 [QCX60651.1]
GH73 (1): DFS94_01155 (FlgJ) [QCX60363.1]
GH77 (1): DFS94_14240 [QCX62676.1]
GH102 (1): DFS94_10745 [QCX62047.1]
GH103 (1): DFS94_10170 [QCX61942.1]
GH104 (1): DFS94_01585 [QCX60444.1]
GH127 (1): DFS94_15230 [QCX62858.1]
GH186 (2): DFS94_00995 (MdoG) [QCX64702.1]; DFS94_03190 (MdoD) [QCX60704.1]
GHnc (4): DFS94_15145 [QCX62842.1]; DFS94_10810 [QCX62056.1]; DFS94_26505 [QCX65045.1]; DFS94_01235 [QCX60379.1]
GT2 (12): DFS94_06630 [QCX61315.1]; DFS94_08235 [QCX61591.1]; DFS94_07190 [QCX61400.1]; DFS94_07210 [QCX61404.1]; DFS94_15380 [QCX62886.1]; DFS94_14915 (BcsA) [QCX62800.1]; DFS94_00875 (PgaC) [QCX60311.1]; DFS94_19635 (fragment) [QCX63635.1]; DFS94_07095 [QCX61383.1]; DFS94_19640 (fragment) [QCX63636.1]; DFS94_07070 [QCX61379.1]; DFS94_01000 [QCX60332.1]
GT2+GT25 (1): DFS94_21650 [QCX64008.1]
GT4 (6): DFS94_15455 [QCX62901.1]; DFS94_07075 [QCX61380.1]; DFS94_07135 (WcaL) [QCX61389.1]; DFS94_07090 [QCX61382.1]; DFS94_15440 [QCX62898.1]; DFS94_07165 (WcaI) [QCX61395.1]
GT5 (1): DFS94_14305 [QCX62689.1]
GT8 (2): DFS94_15430 [QCX62896.1]; DFS94_15435 [QCX62897.1]
GT9 (4): DFS94_15415 [QCX62893.1]; DFS94_15400 [QCX62890.1]; DFS94_15405 [QCX62891.1]; DFS94_15460 [QCX62902.1]
GT19 (1): DFS94_21335 [QCX63954.1]
GT20 (1): DFS94_05410 [QCX61098.1]
GT26 (1): DFS94_16345 [QCX63056.1]
GT28 (1): DFS94_20800 (MurG) [QCX63851.1]
GT30 (1): DFS94_15465 [QCX62903.1]
GT35 (2): DFS94_14245 [QCX62677.1]; DFS94_14300 [QCX62688.1]
GT51 (4): DFS94_09415 [QCX61811.1]; DFS94_13145 [QCX62475.1]; DFS94_14110 [QCX62654.1]; DFS94_21150 (MrcB) [QCX63919.1]
GT56 (1): DFS94_16335 [QCX63054.1]
GT73 (1): DFS94_15420 [QCX62894.1]
GT83 (1): DFS94_08250 [QCX61594.1]
GT119 (2): DFS94_20795 [QCX63850.1]; DFS94_23695 [QCX64373.1]
GT120 (1): DFS94_16340 [QCX63055.1]
GT121 (1): DFS94_15410 [QCX62892.1]
GTnc (2): DFS94_23280 (NfrB) [QCX64297.1]; DFS94_07200 (WcaC) [QCX61402.1]
CE4+GH153 (1): DFS94_00880 [QCX60312.1]
CE8 (1): DFS94_24440 [QCX64502.1]
CE9 (2): DFS94_23890 [QCX64404.1]; DFS94_12790 (NagA) [QCX62409.1]
CE11 (1): DFS94_20830 (LpxC) [QCX63857.1]
CEnc (1): DFS94_19775 [QCX63660.1]
CBM5+CBM5+CBM5+CBM5+CBM5+GH18 (1): DFS94_13825 [QCX62599.1]
CBM34+GH13 (1): DFS94_22540 [QCX64162.1]
CBM48+GH13 (2): DFS94_14320 [QCX62692.1]; DFS94_14315 [QCX62691.1]
CBM50 (4): DFS94_10390 [QCX61983.1]; DFS94_05210 [QCX61063.1]; DFS94_11100 [QCX62108.1]; DFS94_09975 [QCX61908.1]